Pathway: Cytoskeleton in muscle cells - Etheostoma spectabile (orangethroat darter)
KEGG pathway esp04820
Organism: Etheostoma spectabile (orangethroat darter) (Eukaryotes > Animals > Fishes > other Teleostei)
The steps and any description are KEGG's general ones. This genome's genes are matched to them by orthology.
Class: Cellular Processes > Cell motility

[Genes]
ampd2a (116687564): LOW QUALITY PROTEIN: AMP deaminase 2-like [K01490; EC 3.5.4.6]
ampd3a (116692435): LOW QUALITY PROTEIN: AMP deaminase 3 [K01490; EC 3.5.4.6]
ampd1 (116692597): AMP deaminase 1 isoform X1 [K01490; EC 3.5.4.6]
ampd2b (116692749): AMP deaminase 2 isoform X1 [K01490; EC 3.5.4.6]
ampd3b (116693603): AMP deaminase 3-like isoform X1 [K01490; EC 3.5.4.6]
116674133: sodium/potassium-transporting ATPase subunit alpha-1-like [K01539; EC 7.2.2.13]
116674134: sodium/potassium-transporting ATPase subunit alpha-1-like isoform X1 [K01539; EC 7.2.2.13]
116674135: sodium/potassium-transporting ATPase subunit alpha-1 isoform X1 [K01539; EC 7.2.2.13]
116674136: LOW QUALITY PROTEIN: sodium/potassium-transporting ATPase subunit alpha-1-like [K01539; EC 7.2.2.13]
atp1a3b (116691204): sodium/potassium-transporting ATPase subunit alpha-3 isoform X1 [K01539; EC 7.2.2.13]
atp1a2a (116699713): sodium/potassium-transporting ATPase subunit alpha-2-like [K01539; EC 7.2.2.13]
atp1b1b (116673709): sodium/potassium-transporting ATPase subunit beta-233-like [K01540]
116678424: sodium/potassium-transporting ATPase subunit beta-3-like [K01540]
atp1b1a (116696072): sodium/potassium-transporting ATPase subunit beta-1 [K01540]
atp1b4 (116696746): protein ATP1B4 [K01540]
atp1b3a (116699780): sodium/potassium-transporting ATPase subunit beta-3 [K01540]
atp1b2b (116700637): sodium/potassium-transporting ATPase subunit beta-2 isoform X1 [K01540]
eno1b (116688133): alpha-enolase-like [K01689; EC 4.2.1.11]
eno2 (116691260): gamma-enolase [K01689; EC 4.2.1.11]
eno1a (116692356): alpha-enolase isoform X1 [K01689; EC 4.2.1.11]
eno2 (116701506): gamma-enolase [K01689; EC 4.2.1.11]
daam1a (116669774): disheveled-associated activator of morphogenesis 1 [K04512]
daam2 (116669891): disheveled-associated activator of morphogenesis 2 isoform X1 [K04512]
daam1b (116706545): disheveled-associated activator of morphogenesis 1-like isoform X1 [K04512]
116671146: thrombospondin-2-like [K04659]
thbs4a (116689235): thrombospondin-4-B-like [K04659]
comp (116696012): thrombospondin-4-like [K04659]
thbs4b (116704791): thrombospondin-4-B-like [K04659]
thbs2a (116704891): thrombospondin-2 isoform X1 [K04659]
dcn (116672771): decorin [K04660]
lama2 (116706683): laminin subunit alpha-2 [K05637]
116689954: actin, non-muscle 6.2 [K05692]
actb1 (116701733): actin, cytoplasmic 2 [K05692]
actb2 (116703193): actin, cytoplasmic 1 [K05692]
116671183: vinculin isoform X1 [K05700]
116705377: vinculin-like isoform X1 [K05700]
fn1a (116698421): LOW QUALITY PROTEIN: fibronectin-like [K05717]
fn1b (116706203): fibronectin isoform X1 [K05717]
itgb1a (116672030): integrin beta-1 isoform X1 [K05719]
116698833: integrin beta-1-like isoform X1 [K05719]
myl1 (116698168): myosin light chain 1 [K05738]
diaph1 (116696493): protein diaphanous homolog 1 isoform X1 [K05741]
diaph2 (116696701): protein diaphanous homolog 2 isoform X1 [K05741]
diaph3 (116700867): protein diaphanous homolog 3 isoform X1 [K05745]
tnnc1b (116681075): troponin C, slow skeletal and cardiac muscles [K05865]
tnnc1a (116692528): troponin C, slow skeletal and cardiac muscles [K05865]
sptan1 (116704130): spectrin alpha chain, non-erythrocytic 1 isoform X1 [K06114]
sptbn5 (116669763): spectrin beta, non-erythrocytic 1/4/5 [K06115]
sptbn1 (116675803): spectrin beta, non-erythrocytic 1/4/5 [K06115]
sptbn4b (116687003): spectrin beta, non-erythrocytic 1/4/5 [K06115]
sptbn4a (116700141): spectrin beta, non-erythrocytic 1/4/5 [K06115]
col1a1b (116671215): collagen type I alpha [K06236]
col1a2 (116701464): collagen alpha-2(I) chain isoform X1 [K06236]
col1a1a (116703513): collagen type I alpha [K06236]
col4a5 (116669489): collagen alpha-5(IV) chain isoform X1 [K06237]
116684671: LOW QUALITY PROTEIN: collagen alpha-5(IV) chain-like [K06237]
col4a2 (116697722): collagen alpha-2(IV) chain isoform X1 [K06237]
col4a1 (116698394): LOW QUALITY PROTEIN: collagen alpha-1(IV) chain [K06237]
116699273: LOW QUALITY PROTEIN: collagen alpha-4(IV) chain-like [K06237]
116699283: LOW QUALITY PROTEIN: collagen alpha-5(IV) chain-like [K06237]
col4a6 (116707338): collagen alpha-6(IV) chain isoform X1 [K06237]
116679334: LOW QUALITY PROTEIN: collagen alpha-6(VI) chain-like [K06238]
116697674: collagen alpha-2(VI) chain-like [K06238]
col6a3 (116698428): collagen alpha-3(VI) chain isoform X1 [K06238]
col6a2 (116698699): collagen alpha-2(VI) chain-like isoform X1 [K06238]
col6a1 (116698700): LOW QUALITY PROTEIN: collagen alpha-1(VI) chain [K06238]
agrn (116692595): agrin isoform X1 [K06254]
hspg2 (116691957): basement membrane-specific heparan sulfate proteoglycan core protein isoform X1 [K06255]
dag1 (116693155): dystroglycan 1 [K06265]
116704592: dystroglycan 1 [K06265]
tln2a (116691856): talin-2 [K06271]
tln2b (116693910): talin-2 isoform X1 [K06271]
tln1 (116704583): talin-1 isoform X1 [K06271]
zyx (116691232): zyxin [K06273]
itga1 (116704787): integrin alpha-1 [K06480]
itga2 (116689477): LOW QUALITY PROTEIN: integrin alpha-2 [K06481]
itga3b (116671152): integrin alpha-3 [K06482]
itga4 (116697981): integrin alpha-4 [K06483]
itga5 (116687553): integrin alpha-5 [K06484]
itga5 (116693125): LOW QUALITY PROTEIN: integrin alpha-5-like [K06484]
itga6a (116698403): LOW QUALITY PROTEIN: integrin alpha-6 [K06485]
116698830: integrin alpha-6-like isoform X1 [K06485]
116670728: integrin beta-3-like [K06493]
itgb3a (116702297): integrin beta-3-like [K06493]
itgb4 (116671118): integrin beta-4 isoform X1 [K06525]
itga7 (116687421): integrin alpha-7 isoform X1 [K06583]
itga8 (116691646): integrin alpha-8 [K06584]
itga9 (116705775): integrin alpha-9 [K06585]
itga10 (116690803): integrin alpha-10 [K06586]
itga11a (116690676): integrin alpha-11 isoform X1 [K06587]
itgb5 (116689863): integrin beta-5 [K06588]
itgb6 (116669838): integrin beta-6 [K06589]
itgb8 (116701571): integrin beta-8 [K06591]
fbn1 (116701460): fibrillin-1 isoform X1 [K06825]
nid2a (116673807): nidogen-2 isoform X1 [K06826]
nid1a (116705715): nidogen-1 [K06826]
dsc2l (116699277): desmocollin-2-like [K07601]
vimr1 (116687432): desmin-like [K07606]
vimr2 (116696738): non-neuronal cytoplasmic intermediate filament protein-like [K07606]
vim (116698519): vimentin [K07606]
116677321: lamin B [K07611]
lmnb2 (116695194): lamin-B2 [K07611]
lmnl3 (116702889): lamin B [K07611]
116704604: lamin B [K07611]
bgnb (116693025): biglycan [K08118]
col9a3 (116692515): collagen alpha-3(IX) chain [K08131]
col9a1c (116701245): collagen alpha-3(IX) chain-like isoform X1 [K08131]
col9a2 (116701498): collagen alpha-2(IX) chain [K08131]
col9a1b (116704895): collagen alpha-1(IX) chain [K08131]
capn3a (116686083): calpain-3 isoform X1 [K08573; EC 3.4.22.54]
capn3b (116705817): calpain-3-like isoform X1 [K08573; EC 3.4.22.54]
116679036: tropomyosin alpha-4 chain-like [K09290]
116702105: tropomyosin alpha-3 chain-like [K09290]
116684510: cysteine and glycine-rich protein 2 [K09377]
csrp2 (116686145): cysteine and glycine-rich protein 2 [K09377]
csrp1b (116688348): cysteine and glycine-rich protein 1-like [K09377]
csrp1a (116692459): cysteine and glycine-rich protein 1-like [K09377]
csrp3 (116694337): cysteine and glycine-rich protein 3 [K09377]
jupa (116669636): junction plakoglobin-like [K10056]
jupb (116702984): junction plakoglobin-like [K10056]
116686662: myosin regulatory light chain 2 [K10351]
myl2a (116687400): myosin regulatory light chain 2 [K10351]
116689310: myosin regulatory light chain 2 [K10351]
myh10 (116670305): myosin-10-like isoform X1 [K10352]
myh11a (116695388): myosin-11-like isoform X1 [K10352]
myh9 (116702842): myosin-9 [K10352]
116702948: myosin-11-like isoform X1 [K10352]
116703510: myosin-10 isoform X1 [K10352]
myh9a (116705541): myosin-9-like isoform X1 [K10352]
capza1a (116688257): F-actin-capping protein subunit alpha-1 [K10364]
capza1b (116692324): F-actin-capping protein subunit alpha-1-like [K10364]
capza2 (116693782): F-actin-capping protein subunit alpha-2 [K10364]
capzb (116687694): F-actin-capping protein subunit beta isoform X1 [K10365]
dmd (116673668): dystrophin [K10366]
tmod4 (116690548): tropomodulin [K10370]
tmod2 (116691270): tropomodulin [K10370]
tmod1 (116698424): tropomodulin [K10370]
116673220: troponin I, slow skeletal muscle-like [K10371]
tnni4b.2 (116693933): troponin I, cardiac muscle-like [K10371]
116692335: tropomyosin alpha-1 chain-like isoform X1 [K10373]
tpm1 (116694075): tropomyosin alpha-1 chain isoform X1 [K10373]
tpm2 (116704617): tropomyosin beta chain isoform X1 [K10374]
tpm4a (116695136): tropomyosin alpha-4 chain isoform X1 [K10375]
116698591: tropomyosin alpha-1 chain-like isoform X1 [K10375]
116699170: LOW QUALITY PROTEIN: desmoplakin-like [K10381]
116691497: plectin-like isoform X1 [K10388]
pleca (116701602): plectin-like isoform X1 [K10388]
trim54 (116706635): tripartite motif-containing protein 54 [K10653]
116669992: uncharacterized protein LOC116669992 isoform X1 [K10654]
trim55b (116672565): tripartite motif-containing protein 55 [K10654]
116678885: E3 ubiquitin-protein ligase TRIM63-like [K10654]
trim63b (116698430): E3 ubiquitin-protein ligase TRIM63-like [K10655; EC 2.3.2.27]
116692304: troponin C, skeletal muscle [K12042]
116692305: troponin C, skeletal muscle [K12042]
116686757: troponin I, fast skeletal muscle-like [K12043]
116686758: troponin I, fast skeletal muscle-like isoform X1 [K12043]
116691078: troponin I, fast skeletal muscle-like [K12043]
tnnt2e (116673081): troponin T, fast skeletal muscle isoforms-like isoform X1 [K12045]
tnnt2c (116673331): troponin T, cardiac muscle isoforms-like [K12045]
tnnt2b (116687882): troponin T, cardiac muscle isoforms-like isoform X1 [K12045]
tnnt2a (116692450): troponin T, cardiac muscle isoforms-like isoform X1 [K12045]
tnnt2d (116693903): troponin T, cardiac muscle-like isoform X1 [K12045]
116686755: LOW QUALITY PROTEIN: troponin T, fast skeletal muscle isoforms-like [K12046]
actc1b (116670252): actin, alpha cardiac [K12314]
actc1 (116670704): LOW QUALITY PROTEIN: actin, alpha cardiac muscle 1 [K12314]
acta1b (116687960): actin, alpha skeletal muscle [K12314]
acta1a (116689506): actin, alpha cardiac-like isoform X1 [K12314]
actc1a (116705930): LOW QUALITY PROTEIN: actin, alpha cardiac-like [K12314]
mybpc1 (116673279): myosin-binding protein C, slow-type [K12557]
mybpc2b (116671056): myosin-binding protein C, fast-type [K12558]
mybpc2a (116703055): myosin-binding protein C, fast-type [K12558]
sgcd (116701066): delta-sarcoglycan [K12563]
sgcg (116680063): gamma-sarcoglycan [K12564]
sgca (116671220): alpha-sarcoglycan [K12565]
sgcb (116695637): beta-sarcoglycan [K12566]
116686626: LOW QUALITY PROTEIN: titin-like [K12567; EC 2.7.11.1]
116702454: titin-like [K12567; EC 2.7.11.1]
mybpc3 (116677634): myosin-binding protein C, cardiac-type [K12568]
emd (116693232): emerin [K12569]
lmna (116691689): lamin [K12641]
116701952: lamin A/C [K12641]
pkp2 (116673468): plakophilin 2 [K12642]
myl13 (116699548): myosin light chain 4-like [K12749]
116678220: myosin light chain 4-like [K12750]
116704666: myosin light chain 4-like [K12750]
myl7 (116689632): myosin regulatory light chain 2, atrial isoform isoform X1 [K12754]
myl9b (116688064): myosin regulatory light polypeptide 9 [K12755]
mylpfb (116671334): myosin regulatory light chain 2, skeletal muscle isoform-like [K12758]
mylpfa (116703217): myosin regulatory light chain 2, skeletal muscle isoform [K12758]
elna (116673280): elastin [K14211]
fhl1a (116696743): four and a half LIM domains protein 1 isoform X1 [K14365]
116699938: four and a half LIM domains protein 1-like isoform X1 [K14365]
fhl2a (116697787): four and a half LIM domains protein 2 [K14380]
116691429: syndecan-2-like isoform X1 [K16336]
sdc2 (116701189): syndecan-2-A-like [K16336]
sdc3 (116701494): syndecan-3 isoform X1 [K16337]
thbs1a (116670144): thrombospondin-1 [K16857]
thbs1b (116706057): thrombospondin-1-like [K16857]
116673217: fibulin-1-like [K17307]
fbln2 (116692677): fibulin-2 isoform X1 [K17307]
fbln1 (116694120): fibulin-1-like isoform X1 [K17307]
obscna (116695173): obscurin-like [K17531; EC 2.7.11.1]
obscnb (116699458): obscurin isoform X1 [K17531; EC 2.7.11.1]
116672205: myosin-6-like [K17751]
116699391: LOW QUALITY PROTEIN: myosin-7-like [K17751]
116699395: myosin-7-like [K17751]
neb (116697877): nebulin isoform X1 [K18267]
syne1a (116705826): nesprin-1-like isoform X1 [K19326]
sun2 (116700883): SUN domain-containing protein 1/2 [K19347]
sun1b (116703648): SUN domain-containing protein 1/2 [K19347]
lbr (116705883): delta(14)-sterol reductase LBR isoform X1 [K19532; EC 1.3.1.70]
ldb3b (116671753): LIM domain-binding protein 3-like isoform X1 [K19867]
pdlim5a (116689585): PDZ and LIM domain protein 5 isoform X1 [K19867]
pdlim7 (116696663): LOW QUALITY PROTEIN: PDZ and LIM domain protein 7 [K19867]
pdlim5b (116704768): PDZ and LIM domain protein 5-like isoform X1 [K19867]
myot (116685913): palladin-like isoform X1 [K19875]
zmp:0000000930 (116690667): telethonin-like [K19879]
tcap (116702302): telethonin-like [K19879]
actn3b (116669418): alpha-actinin-3 [K21073]
actn2b (116705064): alpha-actinin-2 [K21073]
ankrd1a (116705546): ankyrin repeat domain-containing protein 1 [K21433]
ankrd2 (116705265): ankyrin repeat domain-containing protein 2 [K21434]
syne3 (116669773): nesprin-3 [K21761]
116683574: myopalladin [K22028]
sspn (116694483): sarcospan [K22194]
fbn3 (116695533): fibrillin 2/3 [K23342]
pdlim3 (116670686): PDZ and LIM domain protein 3 [K23353]
pdlim1 (116683565): PDZ and LIM domain protein 1 [K23353]
pdlim2 (116690202): PDZ and LIM domain protein 2 [K23353]
pdlim4 (116700236): PDZ and LIM domain protein 4 isoform X1 [K23353]
sptbn2 (116699993): spectrin beta, non-erythrocytic 2 [K23932]
116679242: formic-like protein [K23957]
fmnl3 (116692990): formic-like protein [K23957]
fmnl2a (116698322): formic-like protein [K23957]
fmnl1a (116703711): formic-like protein [K23957]
inf2 (116670565): inverted formin-2 [K23958]
snta1 (116688146): alpha-syntrophin [K24063]
synpo2a (116707117): synaptopodin-2-like isoform X1 [K24066]
myhb (116687656): myosin heavy chain, fast skeletal muscle [K24220]
fhl3a (116690476): four and a half LIM domains protein 3 [K24414]
116701585: four and a half LIM domains protein 3-like [K24414]
nrap (116670733): nebulin-related-anchoring protein isoform X1 [K24421]
mybphb (116687580): myosin-binding protein H-like isoform X1 [K24494]
mybpha (116692436): myosin-binding protein H-like isoform X1 [K24494]
myom1b (116672452): myomesin-1 isoform X1 [K24495]
116688313: LOW QUALITY PROTEIN: myomesin-2-like [K24495]
myom3 (116690443): myomesin-3-like isoform X1 [K24495]
myom1a (116699303): myomesin-1-like [K24495]
dtna (116699162): dystrobrevin alpha [K26998]
sgce (116701807): epsilon-sarcoglycan [K27061]
sgcz (116698496): zeta-sarcoglycan [K27062]
116707096: zeta-sarcoglycan [K27062]
ckmb (116686980): creatine kinase M-type-like [K27382; EC 2.7.3.2]
ckma (116700154): creatine kinase M-type [K27382; EC 2.7.3.2]
116694023: filamin-C [K27393]
tmem43 (116687683): transmembrane protein 43 [K27488]
